Pathway: Pentose and glucuronate interconversions - Sphingomonas sanxanigenens
KEGG pathway ssan00040
Organism: Sphingomonas sanxanigenens (Prokaryotes > Bacteria > Alphaproteobacteria > Sphingomonas)
Derived from the reference map by orthology, which does not show that the pathway is active here.
Class: Metabolism > Carbohydrate metabolism

## Glucuronate degradation, glucuronate => pyruvate + glyceraldehyde-3P (module M00061, complete in this genome)
1) D-Glucuronate <=> D-Fructuronate (R01482, EC 5.3.1.12). Catalysed by glucuronate isomerase: NX02_01245, NX02_17310.
2) D-Fructuronate <=> D-Mannonate. D-Mannonate + NAD+ <=> D-Fructuronate + NADH + H+ (R02454, EC 1.1.1.57). Catalysed by fructuronate reductase: NX02_01250.
3) D-Mannonate <=> 2-Dehydro-3-deoxy-D-gluconate. D-Mannonate <=> 2-Dehydro-3-deoxy-D-gluconate + H2O (R05606, EC 4.2.1.8). Catalysed by mannonate dehydratase: NX02_01235, NX02_04675.
4) 2-Dehydro-3-deoxy-D-gluconate <=> 2-Dehydro-3-deoxy-6-phospho-D-gluconate. ATP + 2-Dehydro-3-deoxy-D-gluconate <=> ADP + 2-Dehydro-3-deoxy-6-phospho-D-gluconate (R01541, EC 2.7.1.45). Catalysed by 2-dehydro-3-deoxygluconokinase: NX02_10255, NX02_22830.
5) 2-Dehydro-3-deoxy-6-phospho-D-gluconate <=> Pyruvate + D-Glyceraldehyde 3-phosphate. 2-Dehydro-3-deoxy-6-phospho-D-gluconate <=> D-Glyceraldehyde 3-phosphate + Pyruvate (R05605, EC 4.1.2.14). Catalysed by 2-dehydro-3-deoxyphosphogluconate aldolase / (4S)-4-hydroxy-2-oxoglutarate aldolase: NX02_03285.

## Further reactions
  UDP-glucose <=> UDP-glucuronate. UDP-glucose + H2O + 2 NAD+ <=> UDP-glucuronate + 2 NADH + 2 H+ (R00286, EC 1.1.1.22). Catalysed by UDPglucose 6-dehydrogenase: NX02_04625.
  D-Xylulose <=> D-Xylulose 5-phosphate. ATP + D-Xylulose <=> ADP + D-Xylulose 5-phosphate (R01639, EC 2.7.1.17). Catalysed by xylulokinase: NX02_07145.
  D-Glucose 1-phosphate => UDP-glucose. UTP + D-Glucose 1-phosphate <=> Diphosphate + UDP-glucose (R00289, EC 2.7.7.9). Catalysed by UTP--glucose-1-phosphate uridylyltransferase: NX02_05810.
  D-Galacturonate <=> D-Tagaturonate (R01983, EC 5.3.1.12). Catalysed by glucuronate isomerase: NX02_01245, NX02_17310.
  D-Altronate => 2-Dehydro-3-deoxy-D-gluconate. D-Altronate <=> 2-Dehydro-3-deoxy-D-gluconate + H2O (R01540, EC 4.2.1.7). Catalysed by altronate hydrolase: NX02_10225; altronate dehydratase large subunit: NX02_17320.
  D-Xylose => D-Xylonolactone. D-Xylose + NAD+ <=> D-Xylonolactone + NADH + H+ (R01429, EC 1.1.1.175). Catalysed by D-xylose 1-dehydrogenase: NX02_17670.
  D-Xylonolactone <=> D-Xylonate. D-Xylonolactone + H2O <=> D-Xylonate (R02427, EC 3.1.1.110). Catalysed by xylono-1,5-lactonase: NX02_17665.
  D-Xylonate <=> 2-Dehydro-3-deoxy-D-xylonate. D-Xylonate <=> 2-Dehydro-3-deoxy-D-xylonate + H2O (R02429, EC 4.2.1.82). Catalysed by xylonate dehydratase: NX02_01270.
  2,5-Dioxopentanoate => 2-Oxoglutarate. 2,5-Dioxopentanoate + NADP+ + H2O <=> 2-Oxoglutarate + NADPH + H+ (R00264, EC 1.2.1.26). Catalysed by 2,5-dioxopentanoate dehydrogenase: NX02_07120.
  D-Xylose <=> D-Xylulose (R01432, EC 5.3.1.5). Catalysed by xylose isomerase: NX02_07140, NX02_20215.
  4-(4-Deoxy-alpha-D-gluc-4-enuronosyl)-D-galacturonate => 5-Dehydro-4-deoxy-D-glucuronate. 4-(4-Deoxy-alpha-D-gluc-4-enuronosyl)-D-galacturonate <=> 2 5-Dehydro-4-deoxy-D-glucuronate (R04382, EC 4.2.2.6). Catalysed by oligogalacturonide lyase: NX02_05700, NX02_22685.
  5-Dehydro-4-deoxy-D-glucuronate <=> (4S)-4,6-Dihydroxy-2,5-dioxohexanoate (R04383, EC 5.3.1.17). Catalysed by 4-deoxy-L-threo-5-hexosulose-uronate ketol-isomerase: NX02_10245, NX02_15245.
  Digalacturonate => 4-Deoxy-L-threo-hex-4-enopyranuronate. Digalacturonate <=> 4-Deoxy-L-threo-hex-4-enopyranuronate + D-Galacturonate (R13198, EC 4.2.2.6). Catalysed by oligogalacturonide lyase: NX02_05700, NX02_22685.
  2-Dehydro-3-deoxy-D-gluconate <=> (4S)-4,6-Dihydroxy-2,5-dioxohexanoate. 2-Dehydro-3-deoxy-D-gluconate + NAD+ <=> (4S)-4,6-Dihydroxy-2,5-dioxohexanoate + NADH + H+ (R01542, EC 1.1.1.127). Catalysed by 2-dehydro-3-deoxy-D-gluconate 5-dehydrogenase: NX02_10250, NX02_22825.
  D-Ribulose 5-phosphate <=> D-Xylulose 5-phosphate (R01529, EC 5.1.3.1). Catalysed by ribulose-phosphate 3-epimerase: NX02_25865.

## Modules complete in this genome
  Glucuronate degradation, glucuronate => pyruvate + glyceraldehyde-3P (M00061)
